# Pyrimidine metabolism - Streptomyces solicathayae
KEGG pathway ssli00240
Organism: Streptomyces solicathayae (Prokaryotes > Bacteria > Actinomycetota > Streptomyces)
Projected from a reference pathway through KEGG orthologs, so not all of it need apply to this organism.
Only part of this genome's gene assignments is listed here.
Class: Metabolism > Nucleotide metabolism

[Pyrimidine deoxyribonucleotide biosynthesis, UDP => dTTP (module M00938, complete in this genome)]
(1) UDP => dUDP. Reaction R02018.
(2) dUDP <=> dUTP. ATP + dUDP <=> ADP + dUTP (R02331, EC 2.7.4.6). Catalysed by nucleoside-diphosphate kinase: ndk (R2D22_24575).
(3) dUTP => dUMP. dUTP + H2O <=> dUMP + Diphosphate (R02100, EC 3.6.1.23). Catalysed by dUTP diphosphatase: dut (R2D22_09540).
(4) dUMP => dTMP. 5,10-Methylenetetrahydrofolate + dUMP + NADPH + H+ <=> Tetrahydrofolate + dTMP + NADP+ (R06613, EC 2.1.1.148). Catalysed by thymidylate synthase (FAD): thyX (R2D22_10140).
(5) dTMP => dTDP. ATP + dTMP <=> ADP + dTDP (R02094, EC 2.7.4.9). Catalysed by dTMP kinase: tmk (R2D22_16860).
(6) dTDP <=> dTTP. ATP + dTDP <=> ADP + dTTP (R02093, EC 2.7.4.6). Catalysed by nucleoside-diphosphate kinase: ndk.

[Pyrimidine ribonucleotide biosynthesis, UMP => UDP/UTP,CDP/CTP (module M00052, partly present)]
(1) UMP <=> UDP. ATP + UMP <=> ADP + UDP (R00158, EC 2.7.4.22). Catalysed by uridylate kinase: pyrH (R2D22_10580).
(2) UDP <=> UTP. ATP + UDP <=> ADP + UTP (R00156, EC 2.7.4.6). Catalysed by nucleoside-diphosphate kinase: ndk.
(3) UTP => CTP. Reaction R00571 or R00573.
(4) CTP <=> CDP. ATP + CDP <=> ADP + CTP (R00570, EC 2.7.4.6). Catalysed by nucleoside-diphosphate kinase: ndk.

[Further reactions]
5,6-Dihydrouracil <=> 3-Ureidopropionate. 5,6-Dihydrouracil + H2O <=> 3-Ureidopropionate (R02269, EC 3.5.2.2). Catalysed by dihydropyrimidinase: hydA (R2D22_07145).
(R)-5,6-Dihydrothymine <=> (R)-3-Ureidoisobutyrate. (R)-5,6-Dihydrothymine + H2O <=> (R)-3-Ureidoisobutyrate (R03055, EC 3.5.2.2). Catalysed by dihydropyrimidinase: hydA.
L-Glutamine => Carbamoyl phosphate. 2 ATP + L-Glutamine + HCO3- + H2O <=> 2 ADP + Orthophosphate + L-Glutamate + Carbamoyl phosphate (R00575, EC 6.3.5.5). Catalysed by carbamoyl-phosphate synthase large subunit: carB (R2D22_30735); carbamoyl-phosphate synthase small subunit: carA (R2D22_30730).
Orotate + 5-Phospho-alpha-D-ribose 1-diphosphate <=> Orotidine 5'-phosphate. Orotidine 5'-phosphate + Diphosphate <=> Orotate + 5-Phospho-alpha-D-ribose 1-diphosphate (R01870, EC 2.4.2.10). Catalysed by orotate phosphoribosyltransferase: pyrE (R2D22_17325).
Orotidine 5'-phosphate => UMP. Orotidine 5'-phosphate <=> UMP + CO2 (R00965, EC 4.1.1.23). Catalysed by orotidine-5'-phosphate decarboxylase: pyrF (R2D22_30745).
Uracil => UMP. UMP + Diphosphate <=> Uracil + 5-Phospho-alpha-D-ribose 1-diphosphate (R00966, EC 2.4.2.9). Catalysed by uracil phosphoribosyltransferase: upp (R2D22_19200); pyrimidine operon attenuation protein / uracil phosphoribosyltransferase: pyrR (R2D22_30710).
UMP => Uridine. UMP + H2O <=> Uridine + Orthophosphate (R00963, EC 3.1.3.5). Catalysed by 5'/3'-nucleotidase: R2D22_07900.
Uridine => UMP. ATP + Uridine <=> ADP + UMP (R00964, EC 2.7.1.48). Catalysed by uridine kinase: R2D22_14250.
Uracil <=> Pseudouridine 5'-phosphate. Uracil + D-Ribose 5-phosphate <=> Pseudouridine 5'-phosphate + H2O (R01055, EC 4.2.1.70). Catalysed by pseudouridylate synthase: R2D22_28115.
Uridine => UMP. UTP + Uridine <=> UDP + UMP (R00967). Catalysed by uridine kinase: R2D22_14250.
Uridine => UMP. GTP + Uridine <=> GDP + UMP (R00968, EC 2.7.1.48). Catalysed by uridine kinase: R2D22_14250.
Uridine => UMP. ITP + Uridine <=> IDP + UMP (R00970). Catalysed by uridine kinase: R2D22_14250.
Uridine => UMP. dGTP + Uridine <=> dGDP + UMP (R01880). Catalysed by uridine kinase: R2D22_14250.
Uridine => UMP. dTTP + Uridine <=> dTDP + UMP (R02097). Catalysed by uridine kinase: R2D22_14250.
Uridine => UMP. dCTP + Uridine <=> dCDP + UMP (R02327). Catalysed by uridine kinase: R2D22_14250.
Uridine => UMP. dUTP + Uridine <=> dUDP + UMP (R02332). Catalysed by uridine kinase: R2D22_14250.
dUMP => dUDP. ATP + dUMP <=> ADP + dUDP (R02098, EC 2.7.4.9). Catalysed by dTMP kinase: tmk.
dUMP => Deoxyuridine. dUMP + H2O <=> Deoxyuridine + Orthophosphate (R02102, EC 3.1.3.5). Catalysed by 5'/3'-nucleotidase: R2D22_07900.
Deoxyuridine <=> Uracil. Deoxyuridine + Orthophosphate <=> Uracil + 2-Deoxy-D-ribose 1-phosphate (R02484, EC 2.4.2.4). Catalysed by thymidine phosphorylase: R2D22_14340.
dTMP => Thymidine. dTMP + H2O <=> Thymidine + Orthophosphate (R01569, EC 3.1.3.5). Catalysed by 5'/3'-nucleotidase: R2D22_07900.
Thymidine <=> Thymine + 2-Deoxy-D-ribose 1-phosphate. Thymidine + Orthophosphate <=> Thymine + 2-Deoxy-D-ribose 1-phosphate (R01570, EC 2.4.2.4). Catalysed by thymidine phosphorylase: R2D22_14340.
Cytidine => CMP. ATP + Cytidine <=> ADP + CMP (R00513, EC 2.7.1.48). Catalysed by uridine kinase: R2D22_14250.
CMP => Cytidine. CMP + H2O <=> Cytidine + Orthophosphate (R00511, EC 3.1.3.5). Catalysed by 5'/3'-nucleotidase: R2D22_07900.
Cytidine => CMP. UTP + Cytidine <=> UDP + CMP (R00516). Catalysed by uridine kinase: R2D22_14250.
CMP <=> CDP. ATP + CMP <=> ADP + CDP (R00512, EC 2.7.4.25). Catalysed by CMP/dCMP kinase: cmk (R2D22_29170).
dCDP <=> dCTP. ATP + dCDP <=> ADP + dCTP (R02326, EC 2.7.4.6). Catalysed by nucleoside-diphosphate kinase: ndk.
dCMP => Deoxycytidine. dCMP + H2O <=> Deoxycytidine + Orthophosphate (R01664, EC 3.1.3.5). Catalysed by 5'/3'-nucleotidase: R2D22_07900.
dCMP <=> dCDP. ATP + dCMP <=> ADP + dCDP (R01665, EC 2.7.4.25). Catalysed by CMP/dCMP kinase: cmk.
2'-Deoxy-5-hydroxymethylcytidine-5'-diphosphate => 2'-Deoxy-5-hydroxymethylcytidine-5'-triphosphate. 2'-Deoxy-5-hydroxymethylcytidine-5'-diphosphate + ATP <=> 2'-Deoxy-5-hydroxymethylcytidine-5'-triphosphate + ADP (R00139, EC 2.7.4.6). Catalysed by nucleoside-diphosphate kinase: ndk.
dCTP => dUTP. dCTP + H2O <=> dUTP + Ammonia (R02325, EC 3.5.4.13). Catalysed by dCTP deaminase: dcd (R2D22_17455).
Cytidine => CMP. GTP + Cytidine <=> GDP + CMP (R00517, EC 2.7.1.48). Catalysed by uridine kinase: R2D22_14250.
Cytidine => CMP. dATP + Cytidine <=> dADP + CMP (R01548). Catalysed by uridine kinase: R2D22_14250.
Cytidine => CMP. dGTP + Cytidine <=> dGDP + CMP (R02091). Catalysed by uridine kinase: R2D22_14250.
Cytidine => CMP. dCTP + Cytidine <=> dCDP + CMP (R02371). Catalysed by uridine kinase: R2D22_14250.
Cytidine => CMP. dUTP + Cytidine <=> dUDP + CMP (R02372). Catalysed by uridine kinase: R2D22_14250.
3'-UMP => Uridine. 3'-UMP + H2O <=> Uridine + Orthophosphate (R01877, EC 3.1.3.6). Catalysed by 5'/3'-nucleotidase: R2D22_07900.
3'-CMP => Cytidine. 3'-CMP + H2O <=> Cytidine + Orthophosphate (R02370, EC 3.1.3.6). Catalysed by 5'/3'-nucleotidase: R2D22_07900.

[Modules complete in this genome]
Pyrimidine deoxyribonucleotide biosynthesis, UDP => dTTP (M00938)
